Membrane Lipid Metabolism in Novosphingobium lindaniclasticum LE124
Subsystem of EMBL GEMs Novosphingobium lindaniclasticum LE124, a genome-scale metabolic model of Novosphingobium lindaniclasticum LE124. It holds 58 reactions and 39 genes.
The model file names no subsystems; reactions are grouped by the subsystem or pathway that their identifiers have in BiGG, VMH, KEGG or MetaCyc, so a group may be only a fragment of its pathway.

1. Acyl-CoA dehydrogenase (butanoyl-CoA) (ACOAD1f), EC 1.3.99.3
   Butanoyl-CoA + Flavin adenine dinucleotide oxidized ⇌ Crotonoyl-CoA + Flavin adenine dinucleotide reduced  (cytosol)
   Genes: WP_021233695.1 or WP_021234418.1 or WP_021234428.1 or WP_021234645.1 or WP_021235036.1 or WP_021235098.1 or WP_021236214.1

2. 3-hydroxyacyl-CoA dehydratase (3-hydroxybutanoyl-CoA) (ECOAH1), EC 4.2.1.55
   (S)-3-Hydroxybutanoyl-CoA ⇌ Crotonoyl-CoA + H2O  (cytosol)
   Genes: WP_021234419.1 or WP_021234420.1 or WP_021234611.1 or WP_021234937.1 or WP_031342693.1 or WP_052018466.1

3. Acyl-CoA dehydrogenase (hexanoyl-CoA) (ACOAD2f), EC 1.3.99.3
   Flavin adenine dinucleotide oxidized + Hexanoyl-CoA (n-C6:0CoA) ⇌ Flavin adenine dinucleotide reduced + Trans-Hex-2-enoyl-CoA  (cytosol)
   Genes: WP_021233695.1 or WP_021234418.1 or WP_021234428.1 or WP_021234645.1 or WP_021235036.1 or WP_021235098.1 or WP_021236214.1

4. 3-hydroxyacyl-CoA dehydratase (3-hydroxyhexanoyl-CoA) (ECOAH2), EC 4.2.1.74
   (S)-3-Hydroxyhexanoyl-CoA ⇌ H2O + Trans-Hex-2-enoyl-CoA  (cytosol)
   Genes: WP_021234419.1 or WP_021234611.1 or WP_021234937.1 or WP_031342693.1 or WP_052018466.1

5. Acyl-CoA dehydrogenase (octanoyl-CoA) (ACOAD3f), EC 1.3.99.3
   Flavin adenine dinucleotide oxidized + Octanoyl-CoA (n-C8:0CoA) ⇌ Flavin adenine dinucleotide reduced + Trans-Oct-2-enoyl-CoA  (cytosol)
   Genes: WP_021234418.1 or WP_021234428.1 or WP_021234645.1 or WP_021235036.1 or WP_021235098.1 or WP_021236214.1

6. 3-hydroxyacyl-CoA dehydratase (3-hydroxyoctanoyl-CoA) (ECOAH3), EC 4.2.1.74
   (S)-3-Hydroxyoctanoyl-CoA ⇌ H2O + Trans-Oct-2-enoyl-CoA  (cytosol)
   Genes: WP_021234419.1 or WP_021234611.1 or WP_021234937.1 or WP_031342693.1 or WP_052018466.1

7. Acyl-CoA dehydrogenase (dodecanoyl-CoA) (ACOAD5f), EC 1.3.99.3
   Dodecanoyl-CoA (n-C12:0CoA) + Flavin adenine dinucleotide oxidized → Trans-Dodec-2-enoyl-CoA + Flavin adenine dinucleotide reduced  (cytosol)
   Genes: WP_021234418.1 or WP_021234428.1 or WP_021234645.1 or WP_021235036.1 or WP_021235098.1 or WP_021236214.1

8. 3-hydroxyacyl-CoA dehydratase (3-hydroxydodecanoyl-CoA) (ECOAH5), EC 4.2.1.74
   (S)-3-Hydroxydodecanoyl-CoA ⇌ Trans-Dodec-2-enoyl-CoA + H2O  (cytosol)
   Genes: WP_021234419.1 or WP_021234611.1 or WP_021234937.1 or WP_031342693.1 or WP_052018466.1

9. Acyl-CoA dehydrogenase (tetradecanoyl-CoA) (ACOAD6f), EC 1.3.99.3
   Flavin adenine dinucleotide oxidized + Tetradecanoyl-CoA (n-C14:0CoA) ⇌ Flavin adenine dinucleotide reduced + Trans-Tetradec-2-enoyl-CoA  (cytosol)
   Genes: WP_021234418.1 or WP_021234428.1 or WP_021234645.1 or WP_021235036.1 or WP_021235098.1 or WP_021236214.1

10. 3-cis-2-trans-enoyl-CoA isomerase (CTECOAI6), EC 5.3.3.8
   Tetradecenoyl-CoA (n-C14:1CoA) ⇌ Trans-Tetradec-2-enoyl-CoA  (cytosol)
   Genes: WP_021234419.1 or WP_021234611.1 or WP_021234937.1 or WP_021236017.1 or WP_052018466.1

11. 3-hydroxyacyl-CoA dehydratase (3-hydroxytetradecanoyl-CoA) (ECOAH6), EC 4.2.1.74
   (S)-3-Hydroxytetradecanoyl-CoA ⇌ H2O + Trans-Tetradec-2-enoyl-CoA  (cytosol)
   Genes: WP_021234419.1 or WP_021234611.1 or WP_021234937.1 or WP_031342693.1 or WP_052018466.1

12. Acyl-CoA dehydrogenase (octadecanoyl-CoA) (ACOAD8f)
   Flavin adenine dinucleotide oxidized + Stearoyl-CoA (n-C18:0CoA) ⇌ Flavin adenine dinucleotide reduced + Trans-Octadec-2-enoyl-CoA  (cytosol)
   Genes: WP_021234418.1 or WP_021234428.1 or WP_021234645.1 or WP_021235036.1 or WP_021235098.1 or WP_021236214.1

13. 3-cis-2-trans-enoyl-CoA isomerase (CTECOAI8), EC 5.3.3.8
   Octadecenoyl-CoA (n-C18:1CoA) ⇌ Trans-Octadec-2-enoyl-CoA  (cytosol)
   Genes: WP_021234419.1 or WP_021234611.1 or WP_021234937.1 or WP_021236017.1 or WP_052018466.1

14. 3-hydroxyacyl-CoA dehydratase (3-hydroxyoctadecanoyl-CoA) (ECOAH8), EC 4.2.1.134
   (S)-3-Hydroxyoctadecanoyl-CoA ⇌ H2O + Trans-Octadec-2-enoyl-CoA  (cytosol)
   Genes: WP_021234419.1 or WP_021234611.1 or WP_021234937.1 or WP_052018466.1

15. 3-cis-2-trans-enoyl-CoA isomerase (CTECOAI7), EC 5.3.3.8
   Hexadecenoyl-CoA (n-C16:1CoA) ⇌ Trans-Hexadec-2-enoyl-CoA  (cytosol)
   Genes: WP_021234419.1 or WP_021234611.1 or WP_021234937.1 or WP_021236017.1 or WP_052018466.1

16. Acyl-CoA dehydrogenase (hexadecanoyl-CoA) (ACOAD7f), EC 1.3.99.3
   Flavin adenine dinucleotide oxidized + Palmitoyl-CoA (n-C16:0CoA) ⇌ Flavin adenine dinucleotide reduced + Trans-Hexadec-2-enoyl-CoA  (cytosol)
   Genes: WP_021234418.1 or WP_021234428.1 or WP_021234645.1 or WP_021235036.1 or WP_021235098.1 or WP_021236214.1

17. 3-hydroxyacyl-CoA dehydratase (3-hydroxyhexadecanoyl-CoA) (ECOAH7), EC 4.2.1.74
   (S)-3-Hydroxyhexadecanoyl-CoA ⇌ H2O + Trans-Hexadec-2-enoyl-CoA  (cytosol)
   Genes: WP_021234419.1 or WP_021234611.1 or WP_021234937.1 or WP_031342693.1 or WP_052018466.1

18. Acetyl-CoA C-acetyltransferase (ACACT1r), EC 2.3.1.9
   2 Acetyl-CoA ⇌ Acetoacetyl-CoA + Coenzyme A  (cytosol)
   Genes: WP_021234324.1 or WP_021234437.1 or WP_021234598.1 or WP_021234606.1 or WP_031341937.1 or WP_031342730.1 or WP_031343315.1

19. 3-hydroxyacyl-CoA dehydrogenase (acetoacetyl-CoA) (HACD1), EC 1.1.1.35
   Acetoacetyl-CoA + H+ + Nicotinamide adenine dinucleotide - reduced ⇌ (S)-3-Hydroxybutanoyl-CoA + Nicotinamide adenine dinucleotide  (cytosol)
   Genes: WP_052018333.1 or WP_052018466.1

20. 3-hydroxyacyl-CoA dehydrogenase (acetoacetyl-CoA) (HACD1i), EC 1.1.1.35
   (S)-3-Hydroxybutanoyl-CoA + Nicotinamide adenine dinucleotide → Acetoacetyl-CoA + H+ + Nicotinamide adenine dinucleotide - reduced  (cytosol)
   Genes: WP_021233699.1 or WP_021234420.1 or WP_021236017.1 or WP_052018466.1

21. 3-ketoacyl-CoA thiolase (KAT1), EC 2.3.1.9
   Acetoacetyl-CoA + Coenzyme A → 2 Acetyl-CoA  (cytosol)
   Genes: WP_021234606.1 or WP_021234986.1

22. Acetyl-CoA C-acyltransferase (butanoyl-CoA) (r) (ACACT2r), EC 2.3.1.9
   Acetyl-CoA + Butanoyl-CoA ⇌ 3-Oxohexanoyl-CoA + Coenzyme A  (cytosol)
   Genes: WP_021234606.1 or WP_031341937.1 or WP_031342730.1 or WP_031343315.1

23. 3-hydroxyacyl-CoA dehydrogenase (3-oxohexanoyl-CoA) (HACD2), EC 1.1.1.35
   3-Oxohexanoyl-CoA + H+ + Nicotinamide adenine dinucleotide - reduced ⇌ (S)-3-Hydroxyhexanoyl-CoA + Nicotinamide adenine dinucleotide  (cytosol)
   Genes: WP_021235099.1 or WP_052018333.1 or WP_052018466.1

24. 3-hydroxyacyl-CoA dehydrogenase (3-oxohexanoyl-CoA) (HACD2i), EC 1.1.1.35
   (S)-3-Hydroxyhexanoyl-CoA + Nicotinamide adenine dinucleotide → 3-Oxohexanoyl-CoA + H+ + Nicotinamide adenine dinucleotide - reduced  (cytosol)
   Genes: WP_021233699.1 or WP_021236017.1 or WP_052018466.1

25. Acetyl-CoA C-acyltransferase (hexanoyl-CoA) (r) (ACACT3r), EC 2.3.1.9
   Acetyl-CoA + Hexanoyl-CoA (n-C6:0CoA) ⇌ 3-Oxooctanoyl-CoA + Coenzyme A  (cytosol)
   Genes: WP_021234606.1 or WP_031341937.1 or WP_031342730.1 or WP_031343315.1

26. 3-hydroxyacyl-CoA dehydrogenase (3-oxooctanoyl-CoA) (HACD3), EC 1.1.1.35
   3-Oxooctanoyl-CoA + H+ + Nicotinamide adenine dinucleotide - reduced ⇌ (S)-3-Hydroxyoctanoyl-CoA + Nicotinamide adenine dinucleotide  (cytosol)
   Genes: WP_021235099.1 or WP_052018333.1 or WP_052018466.1

27. 3-hydroxyacyl-CoA dehydrogenase (3-oxooctanoyl-CoA) (HACD3i), EC 1.1.1.35
   (S)-3-Hydroxyoctanoyl-CoA + Nicotinamide adenine dinucleotide → 3-Oxooctanoyl-CoA + H+ + Nicotinamide adenine dinucleotide - reduced  (cytosol)
   Genes: WP_021233699.1 or WP_021236017.1 or WP_052018466.1

28. Acetyl-CoA C-acyltransferase (octanoyl-CoA) (r) (ACACT4r), EC 2.3.1.9
   Acetyl-CoA + Octanoyl-CoA (n-C8:0CoA) ⇌ 3-Oxodecanoyl-CoA + Coenzyme A  (cytosol)
   Genes: WP_021234606.1 or WP_031341937.1 or WP_031342730.1 or WP_031343315.1

29. 3-hydroxyacyl-CoA dehydrogenase (3-oxodecanoyl-CoA) (HACD4), EC 1.1.1.35
   3-Oxodecanoyl-CoA + H+ + Nicotinamide adenine dinucleotide - reduced ⇌ (S)-3-Hydroxydecanoyl-CoA + Nicotinamide adenine dinucleotide  (cytosol)
   Genes: WP_021235099.1 or WP_052018333.1 or WP_052018466.1

30. 3-hydroxyacyl-CoA dehydratase (3-hydroxydecanoyl-CoA) (ECOAH4), EC 4.2.1.74
   (S)-3-Hydroxydecanoyl-CoA ⇌ Trans-Dec-2-enoyl-CoA + H2O  (cytosol)
   Genes: WP_021234419.1 or WP_021234611.1 or WP_021234937.1 or WP_031342693.1 or WP_052018466.1

31. Acyl-CoA dehydrogenase (decanoyl-CoA) (ACOAD4f), EC 1.3.99.3
   Decanoyl-CoA (n-C10:0CoA) + Flavin adenine dinucleotide oxidized ⇌ Trans-Dec-2-enoyl-CoA + Flavin adenine dinucleotide reduced  (cytosol)
   Genes: WP_021234418.1 or WP_021234428.1 or WP_021234645.1 or WP_021235036.1 or WP_021235098.1 or WP_021236214.1

32. 3-hydroxyacyl-CoA dehydrogenase (3-oxodecanoyl-CoA) (HACD4i), EC 1.1.1.35
   (S)-3-Hydroxydecanoyl-CoA + Nicotinamide adenine dinucleotide → 3-Oxodecanoyl-CoA + H+ + Nicotinamide adenine dinucleotide - reduced  (cytosol)
   Genes: WP_021233699.1 or WP_021236017.1 or WP_052018466.1

33. Acetyl-CoA C-acyltransferase (dodecanoyl-CoA) (r) (ACACT6r), EC 2.3.1.9
   Acetyl-CoA + Dodecanoyl-CoA (n-C12:0CoA) ⇌ 3-Oxotetradecanoyl-CoA + Coenzyme A  (cytosol)
   Genes: WP_021234606.1 or WP_031341937.1 or WP_031342730.1 or WP_031343315.1

34. 3-hydroxyacyl-CoA dehydrogenase (3-oxotetradecanoyl-CoA) (HACD6), EC 1.1.1.35
   3-Oxotetradecanoyl-CoA + H+ + Nicotinamide adenine dinucleotide - reduced ⇌ (S)-3-Hydroxytetradecanoyl-CoA + Nicotinamide adenine dinucleotide  (cytosol)
   Genes: WP_021235099.1 or WP_052018333.1 or WP_052018466.1

35. 3-hydroxyacyl-CoA dehydrogenase (3-oxotetradecanoyl-CoA) (HACD6i), EC 1.1.1.35
   (S)-3-Hydroxytetradecanoyl-CoA + Nicotinamide adenine dinucleotide → 3-Oxotetradecanoyl-CoA + H+ + Nicotinamide adenine dinucleotide - reduced  (cytosol)
   Genes: WP_021233699.1 or WP_021236017.1 or WP_052018466.1

36. Acetyl-CoA C-acyltransferase (tetradecanoyl-CoA) (r) (ACACT7r), EC 2.3.1.9
   Acetyl-CoA + Tetradecanoyl-CoA (n-C14:0CoA) ⇌ 3-Oxohexadecanoyl-CoA + Coenzyme A  (cytosol)
   Genes: WP_021234606.1 or WP_031341937.1 or WP_031342730.1 or WP_031343315.1

37. 3-hydroxyacyl-CoA dehydrogenase (3-oxohexadecanoyl-CoA) (HACD7), EC 1.1.1.35
   3-Oxohexadecanoyl-CoA + H+ + Nicotinamide adenine dinucleotide - reduced ⇌ (S)-3-Hydroxyhexadecanoyl-CoA + Nicotinamide adenine dinucleotide  (cytosol)
   Genes: WP_021235099.1 or WP_052018333.1 or WP_052018466.1

38. 3-hydroxyacyl-CoA dehydrogenase (3-oxohexadecanoyl-CoA) (HACD7i), EC 1.1.1.35
   (S)-3-Hydroxyhexadecanoyl-CoA + Nicotinamide adenine dinucleotide → 3-Oxohexadecanoyl-CoA + H+ + Nicotinamide adenine dinucleotide - reduced  (cytosol)
   Genes: WP_021233699.1 or WP_021236017.1 or WP_052018466.1

39. Acetyl-CoA acyltransferase (hexadecanoyl-CoA), (r) (ACACT8r)
   3-Oxooctadecanoyl-CoA + Coenzyme A ⇌ Acetyl-CoA + Palmitoyl-CoA (n-C16:0CoA)  (cytosol)
   Genes: WP_021234606.1 or WP_031341937.1 or WP_031342730.1 or WP_031343315.1

40. Acetyl-CoA carboxylase (ACCOAC), EC 6.4.1.2
   Acetyl-CoA + ATP + Bicarbonate → ADP + H+ + Malonyl-CoA + Phosphate  (cytosol)
   Genes: WP_021233997.1 and WP_021233998.1 and WP_021233999.1 and WP_021234000.1

41. Malonyl-CoA-ACP transacylase (MCOATA), EC 2.3.1.86
   Acyl carrier protein + Malonyl-CoA ⇌ Coenzyme A + Malonyl-[acyl-carrier protein]  (cytosol)
   Genes: WP_021232947.1 or (WP_007013838.1 and WP_021232947.1)

42. Fatty acid biosynthesis (n-C12:0) (C120SN)
   Acetoacetyl-ACP + 14 H+ + 4 Malonyl-[acyl-carrier protein] + 10 Nicotinamide adenine dinucleotide phosphate - reduced → 4 Acyl carrier protein + 4 CO2 + Dodecanoyl-ACP (n-C12:0ACP) + 5 H2O + 10 Nicotinamide adenine dinucleotide phosphate  (cytosol)
   Genes: WP_021232946.1 and WP_021233852.1 and WP_021235605.1 and WP_021235636.1

43. Acetyl-CoA ACP transacylase (ACOATA), EC 2.3.1.86
   Acyl carrier protein + Acetyl-CoA ⇌ Acetyl-ACP + Coenzyme A  (cytosol)
   Genes: WP_021234474.1 or WP_021235605.1 or (WP_007013838.1 and WP_021234474.1)

44. Beta-ketoacyl-ACP synthase (KAS14), EC 2.3.1.86
   Acetyl-ACP + H+ + Malonyl-[acyl-carrier protein] → Acyl carrier protein + Acetoacetyl-ACP + CO2  (cytosol)
   Genes: WP_021234305.1 or WP_021234474.1 or WP_021235605.1

45. Fatty acid biosynthesis (n-C14:0) (C140SN)
   Acetoacetyl-ACP + 17 H+ + 5 Malonyl-[acyl-carrier protein] + 12 Nicotinamide adenine dinucleotide phosphate - reduced → 5 Acyl carrier protein + 5 CO2 + 6 H2O + Myristoyl-ACP (n-C14:0ACP) + 12 Nicotinamide adenine dinucleotide phosphate  (cytosol)
   Genes: WP_021232946.1 and WP_021233852.1 and WP_021235605.1 and WP_021235636.1

46. Phosphatidic acid synthase (Ecoli) (PASYN_EC)
   Glycerol 3-phosphate + 0.14 Cis-hexadec-9-enoyl-[acyl-carrier protein] (n-C16:1) + 0.04 Myristoyl-ACP (n-C14:0ACP) + Cis-octadec-11-enoyl-[acyl-carrier protein] (n-C18:1) + 0.72 Palmitoyl-ACP (n-C16:0ACP) + 0.1 Cis-tetradec-7-enoyl-[acyl-carrier protein] (n-C14:1) → 2 Acyl carrier protein + 0.02 Phosphatidate (E.coli)  (cytosol)

47. CDP-Diacylglycerol synthetase (Ecoli) (DASYN_EC)
   CTP + H+ + 0.02 Phosphatidate (E.coli) ⇌ Diphosphate + 0.02 CDPdiacylglycerol (E coli)  (cytosol)
   Genes: WP_031341365.1

48. Phosphatidylserine syntase (Ecoli) (PSSA_EC)
   L-Serine + 0.02 CDPdiacylglycerol (E coli) ⇌ CMP + H+ + 0.02 Phosphatidylserine (Ecoli)  (cytosol)

49. Phosphatidylserine decarboxylase (Ecoli) (PSD_EC), EC 4.1.1.65
   H+ + 0.02 Phosphatidylserine (Ecoli) → CO2 + 0.02 Phosphatidylethanolamine (ecoli)  (cytosol)
   Genes: WP_031341984.1

50. Fatty acid biosynthesis (n-C16:0) (C160SN)
   Acetoacetyl-ACP + 20 H+ + 6 Malonyl-[acyl-carrier protein] + 14 Nicotinamide adenine dinucleotide phosphate - reduced → 6 Acyl carrier protein + 6 CO2 + 7 H2O + 14 Nicotinamide adenine dinucleotide phosphate + Palmitoyl-ACP (n-C16:0ACP)  (cytosol)
   Genes: WP_021232946.1 and WP_021233852.1 and WP_021235605.1 and WP_021235636.1

51. 3-hydroxy-myristoyl-ACP synthesis (KAS16)
   Dodecanoyl-ACP (n-C12:0ACP) + 2 H+ + Malonyl-[acyl-carrier protein] + Nicotinamide adenine dinucleotide phosphate - reduced → (R)-3-Hydroxytetradecanoyl-[acyl-carrier protein] + Acyl carrier protein + CO2 + Nicotinamide adenine dinucleotide phosphate  (cytosol)
   Genes: WP_021232946.1 and WP_021235605.1

52. Beta-ketoacyl-ACP synthase (2) (KAS15), EC 2.3.1.180
   Acetyl-CoA + H+ + Malonyl-[acyl-carrier protein] → Acetoacetyl-ACP + CO2 + Coenzyme A  (cytosol)
   Genes: WP_021234474.1 or WP_021235605.1

53. Malonyl-ACP decarboxylase (MACPD), EC 4.1.1.87
   H+ + Malonyl-[acyl-carrier protein] → Acetyl-ACP + CO2  (cytosol)
   Genes: WP_021234474.1 or WP_021235605.1

54. Acetyl-CoA C-acyltransferase (decanoyl-CoA) (r) (ACACT5r), EC 2.3.1.9
   3-Oxododecanoyl-CoA + Coenzyme A → Acetyl-CoA + Decanoyl-CoA (n-C10:0CoA)  (cytosol)
   Genes: WP_021234606.1 or WP_031341937.1 or WP_031342730.1 or WP_031343315.1

55. 3-hydroxyacyl-CoA dehydrogenase (3-oxododecanoyl-CoA) (HACD5), EC 1.1.1.35
   3-Oxododecanoyl-CoA + H+ + Nicotinamide adenine dinucleotide - reduced ⇌ (S)-3-Hydroxydodecanoyl-CoA + Nicotinamide adenine dinucleotide  (cytosol)
   Genes: WP_021235099.1 or WP_052018333.1 or WP_052018466.1

56. 3-hydroxyacyl-CoA dehydrogenase (3-oxododecanoyl-CoA) (HACD5i), EC 1.1.1.35
   (S)-3-Hydroxydodecanoyl-CoA + Nicotinamide adenine dinucleotide → 3-Oxododecanoyl-CoA + H+ + Nicotinamide adenine dinucleotide - reduced  (cytosol)
   Genes: WP_021233699.1 or WP_021236017.1 or WP_052018466.1

57. 3-hydroxyacyl-CoA dehydrogenase (3-oxooctadecanoyl-CoA), peroxisomal (HACD8), EC 1.1.1.35
   3-Oxooctadecanoyl-CoA + H+ + Nicotinamide adenine dinucleotide - reduced ⇌ (S)-3-Hydroxyoctadecanoyl-CoA + Nicotinamide adenine dinucleotide  (cytosol)
   Genes: WP_052018333.1 or WP_052018466.1

58. 3-hydroxyacyl-CoA dehydrogenase (3-oxooctadecanoyl-CoA) (HACD8i), EC 1.1.1.35
   (S)-3-Hydroxyoctadecanoyl-CoA + Nicotinamide adenine dinucleotide → 3-Oxooctadecanoyl-CoA + H+ + Nicotinamide adenine dinucleotide - reduced  (cytosol)
   Genes: WP_021236017.1 or WP_052018466.1

Genes: WP_021234324.1, WP_021234437.1, WP_021234598.1, WP_021234606.1, WP_031341937.1, WP_031342730.1, WP_031343315.1, WP_021233997.1, WP_021233998.1, WP_021233999.1, WP_021234000.1, WP_021233695.1, WP_021234418.1, WP_021234428.1, WP_021234645.1, WP_021235036.1, WP_021235098.1, WP_021236214.1, WP_021234474.1, WP_021235605.1, WP_007013838.1, WP_021232946.1, WP_021233852.1, WP_021235636.1, WP_021234419.1, WP_021234611.1, WP_021234937.1, WP_021236017.1, WP_052018466.1, WP_031341365.1, WP_021234420.1, WP_031342693.1, WP_052018333.1, WP_021233699.1, WP_021235099.1, WP_021234305.1, WP_021234986.1, WP_021232947.1, WP_031341984.1